Tetrahydrofolate biosynthesis in Ruminococcus champanellensis 18P13 = JCM 17042

Class: Cofactor biosynthesis. Proteins placed by automatic annotation (unreviewed entries).

Sub-pathway: 2-amino-4-hydroxy-6-hydroxymethyl-7,8-dihydropteridine diphosphate from 7,8-dihydroneopterin triphosphate
Step 4 of 4: 2-amino-4-hydroxy-6-hydroxymethyldihydropteridine diphosphokinase (EC 2.7.6.3); dihydroneopterin aldolase (EC 4.1.2.25). Genes: RUM_01180 (D4L9U1)
  6-hydroxymethyl-7,8-dihydropterin + ATP = (7,8-dihydropterin-6-yl)methyl diphosphate + AMP + H(+) [RHEA:11412]
  7,8-dihydroneopterin = 6-hydroxymethyl-7,8-dihydropterin + glycolaldehyde [RHEA:10540]

Sub-pathway: 7,8-dihydrofolate from 2-amino-4-hydroxy-6-hydroxymethyl-7,8-dihydropteridine diphosphate and 4-aminobenzoate
Step 1 of 2: dihydropteroate synthase (EC 2.5.1.15). Genes: RUM_01170 (D4L9U0)
  (7,8-dihydropterin-6-yl)methyl diphosphate + 4-aminobenzoate = 7,8-dihydropteroate + diphosphate [RHEA:19949]

Not placed at a step:
Other members. Genes: RUM_01190 (D4L9U2)
